Inositol phosphate metabolism - Micrococcus lylae
KEGG pathway mly00562
Organism: Micrococcus lylae (Prokaryotes > Bacteria > Actinomycetota > Micrococcus)
Genes are placed on KEGG's reference pathway by orthology. The organism may not use every step.
Only part of this genome's gene assignments is listed here.
Class: Metabolism > Carbohydrate metabolism

Reactions:
  1D-myo-Inositol 3-phosphate => myo-Inositol. 1D-myo-Inositol 3-phosphate + H2O <=> myo-Inositol + Orthophosphate (R01187, EC 3.1.3.25). Catalysed by myo-inositol-1(or 4)-monophosphatase: CJ228_000765, CJ228_011855.
  Inositol 1-phosphate => myo-Inositol. Inositol 1-phosphate + H2O <=> myo-Inositol + Orthophosphate (R01185, EC 3.1.3.25). Catalysed by myo-inositol-1(or 4)-monophosphatase: CJ228_000765, CJ228_011855.
  2,4,6/3,5-Pentahydroxycyclohexanone <=> 3D-3,5/4-Trihydroxycyclohexane-1,2-dione. 2,4,6/3,5-Pentahydroxycyclohexanone <=> 3D-3,5/4-Trihydroxycyclohexane-1,2-dione + H2O (R02782, EC 4.2.1.44). Catalysed by inosose dehydratase: CJ228_009180.
  3-Oxopropanoate => Acetyl-CoA. 3-Oxopropanoate + CoA + NAD+ <=> Acetyl-CoA + CO2 + NADH + H+ (R00705, EC 1.2.1.18, 1.2.1.27). Catalysed by malonate-semialdehyde dehydrogenase (acetylating) / methylmalonate-semialdehyde dehydrogenase: CJ228_011690.
  3-Oxopropanoate => Acetyl-CoA. 3-Oxopropanoate + CoA + NADP+ <=> Acetyl-CoA + CO2 + NADPH + H+ (R00706, EC 1.2.1.18). Catalysed by malonate-semialdehyde dehydrogenase (acetylating) / methylmalonate-semialdehyde dehydrogenase: CJ228_011690.
  Glycerone phosphate => D-Glyceraldehyde 3-phosphate. D-Glyceraldehyde 3-phosphate <=> Glycerone phosphate (R01015, EC 5.3.1.1). Catalysed by triosephosphate isomerase (TIM): tpiA (CJ228_003415).
  myo-Inositol 4-phosphate => myo-Inositol. myo-Inositol 4-phosphate + H2O <=> myo-Inositol + Orthophosphate (R01186, EC 3.1.3.25). Catalysed by myo-inositol-1(or 4)-monophosphatase: CJ228_000765, CJ228_011855.
  D-Glucose 6-phosphate <=> 1D-myo-Inositol 3-phosphate (R07324, EC 5.5.1.4). Catalysed by myo-inositol-1-phosphate synthase: CJ228_009330.
